Entrep3
Organism: Rattus norvegicus (translated from human by orthology)
Evidence: text mining, prediction, high-throughput screens or automatic expansion of pathway diagrams; not curated as such by hand
Identifier: D3Z8J6

Text-mined or predicted regulation:
- Transcription factors without a cited paper, each regulates transcription of Entrep3: A0A8I5ZJF5 [ReMap, DoRothEA confidence D]; A0A8I5ZMQ8, Egr1, Foxp1, Hnf4a, Mitf [PAZAR, DoRothEA confidence D]